Organism: Dictyostelium discoideum

Inferred computationally, by protein orthology, from the curated human pathway; names of forms and residue numbers follow that pathway's proteins.

Steps:

1. Self-ubiquitination of RNF41
Reaction: RNF41 (DDB_G0277053) + ubiquitin -> Ub-RNF41
Takes place in: cytosol
Catalyst: RNF41 (DDB_G0277053), ubiquitin-protein transferase activity (EC 6.3.2.19)
Where:
  ubiquitin = any of Homologues of RPS27A(1-76), Homologues of UBB(77-152), Homologues of UBB(153-228), ubqO(1-76)
  Homologues of RPS27A(1-76) = any of ubqD(1-76), ubqF(1-76), ubqG(1-76), ubqI(1-76), ubqH(1-76), ubqJ(1-76), ubqB(1-76)
  Homologues of UBB(77-152) = any of ubqD(77-152), ubqF(77-152), ubqG(77-152), ubqI(77-152), ubqH(77-152), ubqJ(77-152), ubqB(77-152)
  Homologues of UBB(153-228) = any of ubqD(153-228), ubqF(153-228), ubqG(153-228), ubqI(153-228), ubqH(153-228), ubqJ(153-228), ubqB(153-228)
  Ub-RNF41 = complex of RNF41 (DDB_G0277053), ubiquitin
References, PMID: 12411582

Participating genes (9): DDB_G0277053, ubqB, ubqD, ubqF, ubqG, ubqH, ubqI, ubqJ, ubqO

Name of the pathway: Downregulation of ERBB2:ERBB3 signaling
Reactome R-DDI-1358803

Part of: Downregulation of ERBB2 signaling